FAM86B2
Organism: Homo sapiens
Evidence: text mining, prediction, high-throughput screens or automatic expansion of pathway diagrams; not curated as such by hand
Identifier: P0C5J1
Protein name: Putative protein N-methyltransferase FAM86B2

Text-mined or predicted regulation:
- Transcription factors without a cited paper, each regulates transcription of FAM86B2: CTCF, EGR1, FOXA1 [PAZAR, DoRothEA confidence D]

Intercellular roles and location: intracellular